# Protein translocation > endoplasmic reticulum > co-translational insertion system

Organism: Tarenaya hassleriana
Source: MapMan bin assignment (PLAZA 5.0)

Protein translocation > endoplasmic reticulum > co-translational insertion system > SRP (signal recognition particle) complex (10):
THA.LOC104800439 THA.LOC104800562 THA.LOC104802323 THA.LOC104818165 THA.LOC104819422 THA.LOC104819704 THA.LOC104821383 THA.LOC104823903 THA.LOC104825526 THA.LOC104827137

Protein translocation > endoplasmic reticulum > co-translational insertion system > SRP (signal recognition particle) receptor complex (4):
- THA.LOC104803542
- THA.LOC104807784
- THA.LOC104819994
- THA.LOC104824779

Protein translocation > endoplasmic reticulum > co-translational insertion system > Sec61 subcomplex (10):
- THA.LOC104825019
- THA.LOC104818183
- THA.LOC104802473
- THA.LOC104812313
- THA.LOC104814263
- THA.LOC104798945
- THA.LOC104817213
- THA.LOC104799494
- THA.LOC104820610
- THA.LOC104811586

Protein translocation > endoplasmic reticulum > co-translational insertion system > accessory component Sec62 (3):
THA.LOC104799106, THA.LOC104816878, THA.LOC104824616

Protein translocation > endoplasmic reticulum > co-translational insertion system > accessory component Sec63 (1):
- THA.LOC104811944

Protein translocation > endoplasmic reticulum > co-translational insertion system > accessory component TPR7 (1):
- THA.LOC104810948

Identifier: 23.3.1
Parent bin: Protein translocation > endoplasmic reticulum
Child terms with annotated genes: Protein translocation > endoplasmic reticulum > co-translational insertion system > SRP (signal recognition particle) complex (10); Protein translocation > endoplasmic reticulum > co-translational insertion system > SRP (signal recognition particle) receptor complex (4); Protein translocation > endoplasmic reticulum > co-translational insertion system > Sec61 subcomplex (10); Protein translocation > endoplasmic reticulum > co-translational insertion system > accessory component Sec62 (3); Protein translocation > endoplasmic reticulum > co-translational insertion system > accessory component Sec63 (1); Protein translocation > endoplasmic reticulum > co-translational insertion system > accessory component TPR7 (1)
